Organism: Homo sapiens
Modification: phosphorylation
Evidence: text mining, prediction, high-throughput screens or automatic expansion of pathway diagrams; not curated as such by hand; the effect may be indirect

Proteins and sites reported downstream:
1. CDKN1B: Thr157 [REACH; PMID 24949832]
2. TP53: Thr155 [REACH, Sparser; PMID 28539160, 34822460]

Upstream protein: COPS5
Protein name: COP9 signalosome complex subunit 5